L-threonine biosynthesis in Mycetocola zhujimingii

Class: Amino-acid biosynthesis. Proteins placed by automatic annotation (unreviewed entries).

Sub-pathway: L-threonine from L-aspartate
Step 1 of 5: aspartate kinase (EC 2.7.2.4). Genes: DF223_05145 (A0A2U1TFL4)
  L-aspartate + ATP = 4-phospho-L-aspartate + ADP [RHEA:23776]
Step 2 of 5: aspartate-semialdehyde dehydrogenase (EC 1.2.1.11). Genes: asd (DF223_05150, A0A2U1TFW6)
  L-aspartate 4-semialdehyde + phosphate + NADP(+) = 4-phospho-L-aspartate + NADPH + H(+) [RHEA:24284]
Step 3 of 5: homoserine dehydrogenase (EC 1.1.1.3). Genes: DF223_06835 (A0A2U1TEN0)
  L-homoserine + NAD(+) = L-aspartate 4-semialdehyde + NADH + H(+) [RHEA:15757]
  L-homoserine + NADP(+) = L-aspartate 4-semialdehyde + NADPH + H(+) [RHEA:15761]
Step 4 of 5: homoserine kinase (EC 2.7.1.39). Genes: thrB (DF223_06825, A0A2U1TEM2)
  L-homoserine + ATP = O-phospho-L-homoserine + ADP + H(+) [RHEA:13985]
Step 5 of 5: threonine synthase (EC 4.2.3.1). Genes: DF223_06830 (A0A2U1TEX8)
  O-phospho-L-homoserine + H2O = L-threonine + phosphate [RHEA:10840]
